Homologous recombination - Halocatena salina
KEGG pathway haad03440
Organism: Halocatena salina (Prokaryotes > Archaea > Methanobacteriota > Halocatena)
Projected from a reference pathway through KEGG orthologs, so not all of it need apply to this organism.
Class: Genetic Information Processing > Replication and repair

Homologous recombination (HR) is essential for the accurate repair of DNA double-strand breaks (DSBs), potentially lethal lesions. HR takes place in the late S-G2 phase of the cell cycle and involves the generation of a single-stranded region of DNA, followed by strand invasion, formation of a Holliday junction, DNA synthesis using the intact strand as a template, branch migration and resolution. It is investigated that RecA/Rad51 family proteins play a central role. The breast cancer susceptibility protein Brca2 and the RecQ helicase BLM (Bloom syndrome mutated) are tumor suppressors that maintain genome integrity, at least in part, through HR.

Genes:
dnaG (MW046_02265): DNA primase DnaG [K02316; EC 2.7.7.101]
MW046_11420: ATP-dependent helicase [K03657; EC 5.6.2.4]
MW046_09065: single-stranded DNA binding protein [K07466]
MW046_08565: AAA domain-containing protein [K10742; EC 5.6.2.3, 3.1.-.-]
MW046_14190: UvrD-helicase domain-containing protein [K16898; EC 5.6.2.4, 3.1.-.-]
MW046_18835: PD-(D/E)XK nuclease family protein [K16899; EC 5.6.2.4, 3.1.-.-]
